# Cytoskeleton organisation > microtubular network > Kinesin microtubule-based motor protein activities > motor protein (Kinesin-8)

Organism: Solanum lycopersicum
Source: MapMan bin assignment (MapMan store resource 539)

Genes assigned to this bin (2):
- LOC101247098 (kinesin-like protein KIN-8B)
- LOC101245044 (kinesin-like protein KIN-8A)

Identifier: 20.1.3.7
Parent bin: Cytoskeleton organisation > microtubular network > Kinesin microtubule-based motor protein activities
